Pathway: Valine, leucine and isoleucine biosynthesis - Candidatus Thiothrix sulfatifontis
KEGG pathway tsj00290
Organism: Candidatus Thiothrix sulfatifontis (Prokaryotes > Bacteria > other Gammaproteobacteria > Thiothrix)
Genes are placed on KEGG's reference pathway by orthology. The organism may not use every step.
Only part of this genome's gene assignments is listed here.
Class: Metabolism > Amino acid metabolism

## Valine/isoleucine biosynthesis, pyruvate => valine / 2-oxobutanoate => isoleucine (module M00019, complete in this genome)
(1) Pyruvate => (S)-2-Acetolactate. (S)-2-Acetolactate + CO2 <=> 2 Pyruvate (R00226, EC 2.2.1.6). Catalysed by acetolactate synthase I/II/III large subunit: ilvB (L3K52_10670); acetolactate synthase I/III small subunit: ilvN (L3K52_10675).
(2) (S)-2-Acetolactate <=> 3-Hydroxy-3-methyl-2-oxobutanoic acid (R05071, EC 1.1.1.86). Catalysed by ketol-acid reductoisomerase: ilvC (L3K52_10680).
(3) 3-Hydroxy-3-methyl-2-oxobutanoic acid <=> (R)-2,3-Dihydroxy-3-methylbutanoate. (R)-2,3-Dihydroxy-3-methylbutanoate + NADP+ <=> 3-Hydroxy-3-methyl-2-oxobutanoic acid + NADPH + H+ (R04440, EC 1.1.1.86). Catalysed by ketol-acid reductoisomerase: ilvC.
* Alternative to steps 2-3: (S)-2-Acetolactate => (R)-2,3-Dihydroxy-3-methylbutanoate. (R)-2,3-Dihydroxy-3-methylbutanoate + NADP+ <=> (S)-2-Acetolactate + NADPH + H+ (R04439, EC 1.1.1.86). Catalysed by ketol-acid reductoisomerase: ilvC.
(4) (R)-2,3-Dihydroxy-3-methylbutanoate => 3-Methyl-2-oxobutanoic acid. (R)-2,3-Dihydroxy-3-methylbutanoate <=> 3-Methyl-2-oxobutanoic acid + H2O (R04441, EC 4.2.1.9). Catalysed by dihydroxy-acid dehydratase: ilvD (L3K52_03510).
(5) 3-Methyl-2-oxobutanoic acid => L-Valine. Reaction R01214.
(6) New starting compound: 2-Oxobutanoate => (S)-2-Aceto-2-hydroxybutanoate. Pyruvate + 2-Oxobutanoate <=> (S)-2-Aceto-2-hydroxybutanoate + CO2 (R08648, EC 2.2.1.6). Catalysed by acetolactate synthase I/II/III large subunit: ilvB; acetolactate synthase I/III small subunit: ilvN.
(7) (S)-2-Aceto-2-hydroxybutanoate <=> (R)-3-Hydroxy-3-methyl-2-oxopentanoate (R05069, EC 1.1.1.86). Catalysed by ketol-acid reductoisomerase: ilvC.
(8) (R)-3-Hydroxy-3-methyl-2-oxopentanoate <=> (R)-2,3-Dihydroxy-3-methylpentanoate. (R)-2,3-Dihydroxy-3-methylpentanoate + NADP+ <=> (R)-3-Hydroxy-3-methyl-2-oxopentanoate + NADPH + H+ (R05068, EC 1.1.1.86). Catalysed by ketol-acid reductoisomerase: ilvC.
(9) (R)-2,3-Dihydroxy-3-methylpentanoate => (S)-3-Methyl-2-oxopentanoic acid. (R)-2,3-Dihydroxy-3-methylpentanoate <=> (S)-3-Methyl-2-oxopentanoic acid + H2O (R05070, EC 4.2.1.9). Catalysed by dihydroxy-acid dehydratase: ilvD.
(10) (S)-3-Methyl-2-oxopentanoic acid => L-Isoleucine. Reaction R02199.

## Leucine biosynthesis, 2-oxoisovalerate => 2-oxoisocaproate (module M00432, complete in this genome)
(1) 3-Methyl-2-oxobutanoic acid + Acetyl-CoA => alpha-Isopropylmalate. alpha-Isopropylmalate + CoA <=> Acetyl-CoA + 3-Methyl-2-oxobutanoic acid + H2O (R01213, EC 2.3.3.13). Catalysed by 2-isopropylmalate synthase: leuA (L3K52_03990).
(2) alpha-Isopropylmalate <=> (2R,3S)-3-Isopropylmalate. alpha-Isopropylmalate <=> 2-Isopropylmaleate + H2O (R03968, EC 4.2.1.33). Catalysed by 3-isopropylmalate/(R)-2-methylmalate dehydratase large subunit: leuC (L3K52_08720); 3-isopropylmalate/(R)-2-methylmalate dehydratase small subunit: leuD (L3K52_08725). Then: (2R,3S)-3-Isopropylmalate <=> 2-Isopropylmaleate + H2O (R04001, EC 4.2.1.33). Catalysed by 3-isopropylmalate/(R)-2-methylmalate dehydratase large subunit: leuC; 3-isopropylmalate/(R)-2-methylmalate dehydratase small subunit: leuD.
(3) (2R,3S)-3-Isopropylmalate => 4-Methyl-2-oxopentanoate. (2R,3S)-3-Isopropylmalate + NAD+ <=> (2S)-2-Isopropyl-3-oxosuccinate + NADH + H+ (R04426, EC 1.1.1.85). Catalysed by 3-isopropylmalate dehydrogenase: leuB (L3K52_08730). Then: 4-Methyl-2-oxopentanoate + CO2 <=> (2S)-2-Isopropyl-3-oxosuccinate (R01652). Non-enzymatic.

## Isoleucine biosynthesis, pyruvate => 2-oxobutanoate (module M00535, partly present)
(1) Pyruvate => (R)-2-Methylmalate. Reaction R07399.
(2) (R)-2-Methylmalate => 2-Methylmaleate. (R)-2-Methylmalate <=> 2-Methylmaleate + H2O (R03896, EC 4.2.1.35). Catalysed by 3-isopropylmalate/(R)-2-methylmalate dehydratase large subunit: leuC; 3-isopropylmalate/(R)-2-methylmalate dehydratase small subunit: leuD.
(3) 2-Methylmaleate => D-erythro-3-Methylmalate. 2-Methylmaleate + H2O <=> D-erythro-3-Methylmalate (R03898, EC 4.2.1.35). Catalysed by 3-isopropylmalate/(R)-2-methylmalate dehydratase large subunit: leuC; 3-isopropylmalate/(R)-2-methylmalate dehydratase small subunit: leuD.
(4) D-erythro-3-Methylmalate => 2-Oxobutanoate. 2-Oxobutanoate + CO2 + NADH + H+ <=> D-erythro-3-Methylmalate + NAD+ (R00994, EC 1.1.1.85). Catalysed by 3-isopropylmalate dehydrogenase: leuB.

## Further reactions
* L-Threonine => 2-Oxobutanoate. L-Threonine <=> 2-Oxobutanoate + Ammonia (R00996, EC 4.3.1.19). Catalysed by threonine dehydratase: ilvA (L3K52_05755).

## Modules complete in this genome
* Valine/isoleucine biosynthesis, pyruvate => valine / 2-oxobutanoate => isoleucine (M00019)
* Isoleucine biosynthesis, threonine => 2-oxobutanoate => isoleucine (M00570)
* Leucine biosynthesis, 2-oxoisovalerate => 2-oxoisocaproate (M00432)
